Guanine degradation in Glaucidium brasilianum

Class: Purine metabolism. Proteins placed by automatic annotation (unreviewed entries).

Sub-pathway: xanthine from guanine
Step 1 of 1: guanine deaminase (EC 3.5.4.3). Genes: Gda (GLABRA_R11799, A0A7L0SCI5)
  guanine + H2O + H(+) = xanthine + NH4(+) [RHEA:14665]
